One subsystem of phaeogem Schizocladia ischiensis, a genome-scale metabolic model of Schizocladia ischiensis: 10 reactions and 73 genes.

1. CDPREDUCT-RXN
   CDP + a reduced thioredoxin -> dCDP + an oxidized thioredoxin + H2O  (cytosol)
   Genes: (S_ischiensis_contig59_16068_1) or (S_ischiensis_contig58_15888_1) or (S_ischiensis_contig82_19917_1) or (S_ischiensis_contig9_20622_1 and S_ischiensis_contig51_14820_1 and S_ischiensis_contig9_20623_1) or (S_ischiensis_contig7_18047_1 and S_ischiensis_contig27_8382_1) or (S_ischiensis_contig18_4821_1) or (S_ischiensis_contig12_2713_1) or (S_ischiensis_contig5_14297_1) or (S_ischiensis_contig25_7961_1)

2. ATP:nucleoside-diphosphate phosphatransferase
   ATP + dCDP -> ADP + dCTP  (cytosol)
   Genes: (S_ischiensis_contig18_4647_1) or (S_ischiensis_contig103_1789_1) or (S_ischiensis_contig7_18047_1 and S_ischiensis_contig27_8382_1) or (S_ischiensis_contig6_16772_1) or (S_ischiensis_contig49_13897_1) or (S_ischiensis_contig23_7179_1 and S_ischiensis_contig12_2608_1) or (S_ischiensis_contig6_16773_1) or (S_ischiensis_contig48_13858_1) or (S_ischiensis_contig12_2608_1) or (S_ischiensis_contig1_611_1) or (S_ischiensis_contig18_4821_1) or (S_ischiensis_contig42_12869_1 and S_ischiensis_contig42_12868_1) or (S_ischiensis_contig72_18603_1) or (S_ischiensis_contig23_7179_1) or (S_ischiensis_contig10_1638_1) or (S_ischiensis_contig79_19194_1) or (S_ischiensis_contig25_7961_1) or (S_ischiensis_contig46_13496_1) or (S_ischiensis_contig18_4642_1) or (S_ischiensis_contig9_20524_1) or (S_ischiensis_contig42_12869_1 and S_ischiensis_contig42_12870_1 and S_ischiensis_contig42_12868_1)

3. RIBONUCLEOSIDE-DIP-REDUCTII-RXN
   CDP + a reduced NrdH glutaredoxin-like protein -> dCDP + an oxidized NrdH glutaredoxin-like protein + H2O  (cytosol)
   Genes: (S_ischiensis_contig9_20622_1 and S_ischiensis_contig51_14820_1 and S_ischiensis_contig9_20623_1) or (S_ischiensis_contig7_18047_1 and S_ischiensis_contig27_8382_1)

4. RXN0-722
   UDP + a reduced NrdH glutaredoxin-like protein -> dUDP + an oxidized NrdH glutaredoxin-like protein + H2O  (cytosol)
   Genes: (S_ischiensis_contig9_20622_1 and S_ischiensis_contig51_14820_1 and S_ischiensis_contig9_20623_1) or (S_ischiensis_contig7_18047_1 and S_ischiensis_contig27_8382_1)

5. ATP:nucleoside-diphosphate phosphatransferase
   ATP + dUDP -> ADP + dUTP  (cytosol)
   Genes: (S_ischiensis_contig48_13858_1) or (S_ischiensis_contig49_13897_1) or (S_ischiensis_contig7_18047_1 and S_ischiensis_contig27_8382_1) or (S_ischiensis_contig18_4821_1) or (S_ischiensis_contig46_13496_1) or (S_ischiensis_contig23_7179_1) or (S_ischiensis_contig72_18603_1) or (S_ischiensis_contig12_2608_1) or (S_ischiensis_contig6_16772_1) or (S_ischiensis_contig42_12869_1 and S_ischiensis_contig42_12868_1) or (S_ischiensis_contig18_4647_1) or (S_ischiensis_contig6_16773_1) or (S_ischiensis_contig103_1789_1) or (S_ischiensis_contig1_611_1) or (S_ischiensis_contig42_12869_1 and S_ischiensis_contig42_12870_1 and S_ischiensis_contig42_12868_1) or (S_ischiensis_contig10_1638_1) or (S_ischiensis_contig18_4642_1) or (S_ischiensis_contig9_20524_1) or (S_ischiensis_contig79_19194_1) or (S_ischiensis_contig23_7179_1 and S_ischiensis_contig12_2608_1) or (S_ischiensis_contig25_7961_1)

6. nucleotide diphosphatase
   dUTP + H2O -> H+ + dUMP + diphosphate  (cytosol)
   Genes: (S_ischiensis_contig10_1303_1) or (S_ischiensis_contig27_8283_1) or (S_ischiensis_contig37_11257_1) or (S_ischiensis_contig2_5346_1) or (S_ischiensis_contig43_12913_1) or (S_ischiensis_contig55_15333_1) or (S_ischiensis_contig31_9945_1 and S_ischiensis_contig60_16883_1) or (S_ischiensis_contig4_11921_1) or (S_ischiensis_contig41_12626_1) or (S_ischiensis_contig31_10008_1) or (S_ischiensis_contig52_15035_1) or (S_ischiensis_contig84_20044_1) or (S_ischiensis_contig55_15333_1 and S_ischiensis_contig55_15334_1) or (S_ischiensis_contig105_1835_1) or (S_ischiensis_contig105_1837_1) or (S_ischiensis_contig52_15035_1 and S_ischiensis_contig52_15037_1 and S_ischiensis_contig84_20044_1 and S_ischiensis_contig52_15036_1) or (S_ischiensis_contig9_20792_1) or (S_ischiensis_contig107_1893_1) or (S_ischiensis_contig7_18201_1) or (S_ischiensis_contig11_2357_1) or (S_ischiensis_contig8_19478_1) or (S_ischiensis_contig52_15037_1 and S_ischiensis_contig52_15036_1) or (S_ischiensis_contig4_11922_1) or (S_ischiensis_contig105_1838_1) or (S_ischiensis_contig19_4987_1) or (S_ischiensis_contig38_11584_1 and S_ischiensis_contig38_11585_1) or (S_ischiensis_contig31_10008_1 and S_ischiensis_contig43_12913_1) or (S_ischiensis_contig55_15334_1) or (S_ischiensis_contig4_11917_1) or (S_ischiensis_contig4_11921_1 and S_ischiensis_contig4_11917_1) or (S_ischiensis_contig4_11919_1) or (S_ischiensis_contig4_11920_1)

7. 5,10-Methylenetetrahydrofolate:dUMP C-methyltransferase
   a 5,10-methylenetetrahydrofolate + dUMP -> dTMP + a 7,8-dihydrofolate  (cytosol)
   Genes: (S_ischiensis_contig41_12646_1) or (S_ischiensis_contig1_162_1) or (S_ischiensis_contig3_9579_1) or (S_ischiensis_contig10_1628_1) or (S_ischiensis_contig39_11736_1) or (S_ischiensis_contig8_19789_1 and S_ischiensis_contig8_19790_1) or (S_ischiensis_contig8_19236_1)

8. ATP:dTMP phosphotransferase
   ATP + dTMP -> ADP + dTDP  (cytosol)
   Genes: (S_ischiensis_contig31_9881_1) or (S_ischiensis_contig22_6611_1) or (S_ischiensis_contig32_10214_1) or (S_ischiensis_contig22_6612_1 and S_ischiensis_contig32_10214_1) or (S_ischiensis_contig22_6612_1 and S_ischiensis_contig32_10214_1 and S_ischiensis_contig22_6611_1)

9. ATP:nucleoside-diphosphate phosphatransferase
   ATP + dTDP -> dTTP + ADP  (cytosol)
   Genes: (S_ischiensis_contig6_16772_1) or (S_ischiensis_contig1_611_1) or (S_ischiensis_contig7_18047_1 and S_ischiensis_contig27_8382_1) or (S_ischiensis_contig23_7179_1) or (S_ischiensis_contig103_1789_1) or (S_ischiensis_contig18_4647_1) or (S_ischiensis_contig18_4821_1) or (S_ischiensis_contig49_13897_1) or (S_ischiensis_contig12_2608_1) or (S_ischiensis_contig6_16773_1) or (S_ischiensis_contig48_13858_1) or (S_ischiensis_contig42_12869_1 and S_ischiensis_contig42_12868_1) or (S_ischiensis_contig23_7179_1 and S_ischiensis_contig12_2608_1) or (S_ischiensis_contig72_18603_1) or (S_ischiensis_contig10_1638_1) or (S_ischiensis_contig79_19194_1) or (S_ischiensis_contig25_7961_1) or (S_ischiensis_contig46_13496_1) or (S_ischiensis_contig42_12869_1 and S_ischiensis_contig42_12870_1 and S_ischiensis_contig42_12868_1) or (S_ischiensis_contig18_4642_1) or (S_ischiensis_contig9_20524_1)

10. UDPREDUCT-RXN
   UDP + a reduced thioredoxin -> dUDP + an oxidized thioredoxin + H2O  (cytosol)
   Genes: (S_ischiensis_contig58_15888_1) or (S_ischiensis_contig9_20622_1 and S_ischiensis_contig51_14820_1 and S_ischiensis_contig9_20623_1) or (S_ischiensis_contig18_4821_1) or (S_ischiensis_contig7_18047_1 and S_ischiensis_contig27_8382_1) or (S_ischiensis_contig12_2713_1) or (S_ischiensis_contig25_7961_1) or (S_ischiensis_contig59_16068_1) or (S_ischiensis_contig82_19917_1) or (S_ischiensis_contig5_14297_1)

Subsystem: superpathway of pyrimidine deoxyribonucleotides de novo biosynthesis (E. coli)